A KEGG organism pathway
Organism: Devosia sp. H5989 (Prokaryotes > Bacteria > Alphaproteobacteria > Devosia)
Genes are placed on KEGG's reference pathway by orthology. The organism may not use every step.

[Reaction sequence 1 (genes listed for only part of it)]
1) Pyruvate => (R)-2-Methylmalate. Reaction R07399. No gene is listed for this step.
2) (R)-2-Methylmalate <=> 2-Methylmaleate. (R)-2-Methylmalate <=> 2-Methylmaleate + H2O (R03896, EC 4.2.1.35). Catalysed by 3-isopropylmalate/(R)-2-methylmalate dehydratase large subunit: XM25_17170; 3-isopropylmalate/(R)-2-methylmalate dehydratase small subunit: XM25_17440.
3) 2-Methylmaleate <=> D-erythro-3-Methylmalate. 2-Methylmaleate + H2O <=> D-erythro-3-Methylmalate (R03898, EC 4.2.1.35). Catalysed by 3-isopropylmalate/(R)-2-methylmalate dehydratase large subunit: XM25_17170; 3-isopropylmalate/(R)-2-methylmalate dehydratase small subunit: XM25_17440.
4) D-erythro-3-Methylmalate <=> 2-Oxobutanoate. 2-Oxobutanoate + CO2 + NADH + H+ <=> D-erythro-3-Methylmalate + NAD+ (R00994, EC 1.1.1.85). Catalysed by 3-isopropylmalate dehydrogenase: XM25_17420.

[Further reactions]
Pyruvate => Parapyruvate. Parapyruvate <=> 2 Pyruvate (R00008, EC 4.1.3.17). Catalysed by 4-hydroxy-4-methyl-2-oxoglutarate aldolase: XM25_18590, XM25_18670, XM25_18580, XM25_02090, XM25_08750.
Pyruvate => (S)-2-Acetolactate. (S)-2-Acetolactate + CO2 <=> 2 Pyruvate (R00226, EC 2.2.1.6). Catalysed by acetolactate synthase I/II/III large subunit: XM25_10855, XM25_18605; acetolactate synthase I/III small subunit: XM25_10850.
Itaconate <=> Itaconyl-CoA. ATP + Itaconate + CoA <=> ADP + Orthophosphate + Itaconyl-CoA (R02404, EC 6.2.1.5). Catalysed by succinyl-CoA synthetase alpha subunit: XM25_17295; succinyl-CoA synthetase beta subunit: sucC (XM25_17305).

[Compounds on the reference map, across all species]
Pyruvate; Acetyl-CoA; L-Glutamate; 2-Oxoglutarate; Acetate; Glyoxylate; Propanoyl-CoA; 2-Oxobutanoate; cis-Aconitate; Itaconate; Itaconyl-CoA; 4-Methylene-L-glutamate; (R)-Acetoin; (3S)-Citramalyl-CoA; 4-Methylene-L-glutamine; Mesaconate; 2-Methylmaleate; trans-Aconitate; (R)-2-Methylmalate; (S)-2-Methylmalate; 2-Hydroxyglutarate; Propanoyl phosphate; L-threo-3-Methylaspartate; (S)-2-Acetolactate; L-erythro-3-Methylmalyl-CoA; 2-Methylfumaryl-CoA; L-threo-3-Methylmalate; Methyloxaloacetate; D-threo-3-Methylmalate; D-erythro-3-Methylmalate; Parapyruvate; 4-Hydroxy-4-methylglutamate; 4-Methylene-2-oxoglutarate; 4-Methyl-L-glutamate; 2-Hydroxyparaconate

This pathway is C5-Branched dibasic acid metabolism - Devosia sp. H5989.
KEGG pathway deq00660
Class: Metabolism > Carbohydrate metabolism

[Related pathways]
Glycolysis / Gluconeogenesis; Citrate cycle (TCA cycle); Alanine, aspartate and glutamate metabolism; Valine, leucine and isoleucine biosynthesis; Pyruvate metabolism; Propanoate metabolism; Nicotinate and nicotinamide metabolism
